AGORA2 Parabacteroides distasonis ERR2230146: Glutathione metabolism
Organism: Parabacteroides distasonis ERR2230146
3 reactions and 6 genes.
Reactions are grouped by the subsystem they have in other AGORA2 strains.

1. Alanyl Aminopeptidase (Cys-Gly) (AMPTASECG), EC 3.4.11.1, 3.4.11.2, 3.4.11.23, 3.4.13.-, 3.4.13.18
   L-cysteinylglycine + H2O => L-cysteine + Glycine  (cytoplasm)
   Genes: ERR2230146.contigs.RAST.CDS.3031 or ERR2230146.contigs.RAST.CDS.2617 or ERR2230146.contigs.RAST.CDS.2003 or ERR2230146.contigs.RAST.CDS.4006 or ERR2230146.contigs.RAST.CDS.3617 or ERR2230146.contigs.RAST.CDS.3617

2. Gamma-Glutamylcysteine Synthetase (GLUCYS), EC 6.3.2.2
   ATP + L-cysteine + L-glutamate => ADP + gamma-L-Glutamyl-L-cysteine + H+ + phosphate  (cytoplasm)
   Genes: ERR2230146.contigs.RAST.CDS.134

3. Glutathione Synthetase (GTHS), EC 6.3.2.3
   ATP + gamma-L-Glutamyl-L-cysteine + Glycine => ADP + Reduced glutathione + H+ + phosphate  (cytoplasm)
   Genes: ERR2230146.contigs.RAST.CDS.134

Genes: ERR2230146.contigs.RAST.CDS.3031, ERR2230146.contigs.RAST.CDS.2617, ERR2230146.contigs.RAST.CDS.2003, ERR2230146.contigs.RAST.CDS.4006, ERR2230146.contigs.RAST.CDS.3617, ERR2230146.contigs.RAST.CDS.134